# Riemerella anatipestifer 20160930R-3

Carbohydrate-active enzymes of this genome, by CAZy family (locus or protein name [GenBank protein]).
Taxonomy ID: 34085
Lineage: cellular organisms; Bacteria; Pseudomonadati; FCB group; Bacteroidota/Chlorobiota group; Bacteroidota; Flavobacteriia; Flavobacteriales; Weeksellaceae; Riemerella
Glycoside Hydrolases (GH) in 5 proteins; GlycosylTransferases (GT) in 33 proteins; Carbohydrate Esterases (CE) in 2 proteins; Carbohydrate-Binding Modules (CBM) in 2 proteins

GH3
  K6T45_07220 [QZO92544.1]
GH25
  K6T45_03875 [QZO92306.1]
GH73+CBM50+CBM50
  K6T45_08590 [QZO91358.1]
GH97
  K6T45_09745 [QZO91574.1]
GH171
  K6T45_07915 [QZO92551.1]
GT2
  K6T45_07160 [QZO91099.1]
  K6T45_07125 [QZO91092.1]
  K6T45_01300 [QZO91820.1]
  K6T45_00830 [QZO91731.1]
  K6T45_05815 [QZO90846.1]
  K6T45_07150 [QZO91097.1]
  K6T45_03285 [QZO92189.1]
  K6T45_00790 [QZO91723.1]
  K6T45_06045 [QZO90889.1]
  K6T45_04165 [QZO92355.1]
  K6T45_00550 [QZO91678.1]
  K6T45_03605 [QZO92252.1]
  K6T45_04640 [QZO92446.1]
  K6T45_01505 [QZO91860.1]
GT4
  K6T45_00560 [QZO91680.1]
  K6T45_04170 [QZO92356.1]
  K6T45_07225 (BshA) [QZO91111.1]
  K6T45_05785 (fragment) [QZO90840.1]
  K6T45_04875 [QZO92490.1]
  K6T45_00335 [QZO91636.1]
  K6T45_03580 [QZO92247.1]
  K6T45_04150 [QZO92352.1]
GT5
  K6T45_08195 (fragment) [QZO91284.1]
GT19
  K6T45_03505 (LpxB) [QZO92232.1]
GT28
  K6T45_05115 (MurG) [QZO90717.1]
GT30
  K6T45_06730 [QZO91016.1]
GT32
  K6T45_07140 [QZO91095.1]
GT51
  K6T45_00020 (MtgA) [QZO91581.1]
  K6T45_05865 [QZO90855.1]
GT119
  K6T45_06705 (RodA) [QZO91011.1]
  K6T45_05120 [QZO90718.1]
GT122
  K6T45_06015 [QZO90883.1]
GTnc
  K6T45_08820 [QZO91402.1]
CE11
  K6T45_02930 [QZO92120.1]
CE14
  K6T45_04595 (Bshb1) [QZO92437.1]
CBM50+CBM50+CBM50
  K6T45_06475 [QZO90965.1]